Pathway: Notch signaling pathway - Acropora millepora
KEGG pathway amil04330
Organism: Acropora millepora (Eukaryotes > Animals > other Eumetazoa > Cnidarians)
Genes are placed on KEGG's reference pathway by orthology. The organism may not use every step.
Class: Environmental Information Processing > Signal transduction

Interactions and regulation (reference wiring, genes placed by orthology):
114964698 [FNG] activates and inhibits 114962771 [NOTCH1]/114972169 [NOTCH1].
114962771 [NOTCH1]/114972169 [NOTCH1] activates 114958788 [DTX]/114959040 [DTX].
114962771 [NOTCH1]/114972169 [NOTCH1] is linked to 114964221 [RBPSUH] via Notch intracellular domain.
114964221 [RBPSUH] induces expression of 114957071 [HES1] group (114957071 [HES1], 114957074 [HES1], 114957075 [HES1], 114957087 [HES1], 114960448 [HES1], 114969180 [HES1], 114969185 [HES1]).
114964221 [RBPSUH] binds 114975681 [SNW1].
114962868 [DLL] activates 114962771 [NOTCH1]/114972169 [NOTCH1].
114948654 [ADAM17] activates 114962771 [NOTCH1]/114972169 [NOTCH1].
114968047 [NUMBL] inhibits 114962771 [NOTCH1]/114972169 [NOTCH1].
The complex of 114954519 [APH1] + 114947507 [PSEN1] + 114954397 [PSENEN] + 114955214 [NCSTN] activates 114962771 [NOTCH1]/114972169 [NOTCH1].
114950747 [EP300]/114971557 [PCAF] activates 114964221 [RBPSUH].
114961927 [DVL] inhibits 114962771 [NOTCH1]/114972169 [NOTCH1].
114961942 [SPEN] inhibits 114964221 [RBPSUH].
114976271 [HDAC1_2] inhibits 114964221 [RBPSUH].
114957071 [HES1] group inhibits 114964221 [RBPSUH].
The complex of 114976271 [HDAC1_2] + 114961837 [GRO] inhibits 114964221 [RBPSUH].
The complex of 114976271 [HDAC1_2] + 114960709 [CIR] inhibits 114964221 [RBPSUH].
114954173 [ATXN1] inhibits 114964221 [RBPSUH].

Genes:
114961927: segment polarity protein dishevelled homolog DVL-3-like [K02353]
114962771: neurogenic locus notch homolog protein 2-like [K02599]
114972169: uncharacterized protein LOC114972169 isoform X1 [K02599]
114961837: transducin-like enhancer protein 1 isoform X1 [K04497]
114950747: LOW QUALITY PROTEIN: CREB-binding protein-like [K04498; EC 2.3.1.48]
114947507: presenilin-1-like [K04505; EC 3.4.23.-]
114964698: beta-1,3-N-acetylglucosaminyltransferase manic fringe-like [K05948; EC 2.4.1.222]
114962868: delta [K06051]
114964221: recombining binding protein suppressor of hairless-like isoform X2 [K06053]
114957071: transcription factor HES-4-like [K06054]
114957074: transcription factor HES-1-like [K06054]
114957075: transcription factor HES-1-B-like [K06054]
114957087: transcription factor HES-1-like [K06054]
114960448: transcription factor HES-4-like [K06054]
114969180: transcription factor HES-2-like [K06054]
114969185: transcription factor HES-4-like isoform X1 [K06054]
114968047: numb [K06057]
114958788: probable E3 ubiquitin-protein ligase DTX2 isoform X1 [K06058; EC 2.3.2.27]
114959040: uncharacterized protein LOC114959040 [K06058; EC 2.3.2.27]
114948654: ADAM 17-like protease [K06059; EC 3.4.24.86]
114971557: histone acetyltransferase KAT2A-like [K06062; EC 2.3.1.48]
114975681: SNW domain-containing protein 1-like [K06063]
114960709: CBF1 interacting corepressor [K06066]
114976271: histone deacetylase 1-like isoform X1 [K06067; EC 3.5.1.98]
114954397: presenilin enhancer 2 [K06170]
114955214: nicastrin-like isoform X1 [K06171]
114954519: gamma-secretase subunit APH-1 [K06172]
114954173: ataxin-1 [K23616]
114961942: Msx2-interacting protein [K25100]
